Biotin metabolism in Thermococcus sp. AM4
Subsystem of Path2Models BMID000000141656, a genome-scale metabolic model of Thermococcus sp. AM4. It holds 5 reactions and 4 genes.
The model assigns no subsystems; reactions are grouped by the KEGG pathway of their KEGG reaction, so a group may be only a fragment of its pathway. Arrows are two-way because the pipeline did not curate directions.

- H(+) + AMP + Holo-[carboxylase] ⇌ biotinyl-5'-AMP + Apo-[carboxylase] in the intracellular. Biotinyl-5'-AMP:apo-[carboxylase] ligase (AMP-forming) (EC 6.3.4.10, 6.3.4.11, 6.3.4.15, 6.3.4.9), encoded by TAM4_RS05645 [TAM4_1587]. KEGG R05145.
- H(+) + ATP + biotin ⇌ diphosphate(3-) + biotinyl-5'-AMP in the intracellular. biotin:CoA ligase (AMP-forming) (EC 6.2.1.11, 6.3.4.10, 6.3.4.11, 6.3.4.15, 6.3.4.9), encoded by TAM4_RS05645 [TAM4_1587]. KEGG R01074.
- 2 H(+) + dethiobiotin(1-) + 2 S-adenosyl-L-methionine + 2 e(-) + a sulfur acceptor ⇌ biotin + 2 5'-deoxyadenosine + 2 L-methionine zwitterion in the intracellular. dethiobiotin:sulfur sulfurtransferase (EC 2.8.1.6), encoded by TAM4_RS03945 [TAM4_1759]. KEGG R01078.
- H(+) + NADPH + 3-Ketoglutaryl-[acp] methyl ester ⇌ NADP(+) + 3-Hydroxyglutaryl-[acp] methyl ester in the intracellular. 3-hydroxyglutaryl-[acp]-methyl-ester:NADP+ oxidoreductase (EC 1.1.1.100), encoded by TAM4_RS03020 [TAM4_2165] or TAM4_RS01680 [TAM4_537]. KEGG R10116.
- H(+) + NADPH + 3-Ketopimeloyl-[acp] methyl ester ⇌ NADP(+) + 3-Hydroxypimeloyl-[acp] methyl ester in the intracellular. 3-hydroxypimeloyl-[acp]-methyl-ester:NADP+ oxidoreductase (EC 1.1.1.100), encoded by TAM4_RS03020 [TAM4_2165] or TAM4_RS01680 [TAM4_537]. KEGG R10120.

Genes: TAM4_RS05645, TAM4_RS03945, TAM4_RS03020, TAM4_RS01680